D-myo-inositol (1,4,5)-trisphosphate degradation

Organism: Olea europaea var. sylvestris
Source: Oeuropaea_sylvestrisCyc enzyme list, placed on PMN pathways by enzyme name (computationally predicted pathway/genome database)

Identifier: PWY-6363
Pathway class: Cyclitol Degradation
Linked pathways: myo-inositol -> 3-phosphoinositide biosynthesis -> D-myo-inositol (1,4,5)-trisphosphate biosynthesis; D-myo-inositol (1,4,5)-trisphosphate -> D-myo-inositol (1,4,5)-trisphosphate biosynthesis
Evidence in the reference record: computational

Summary (from the reference record of this pathway):
Summary from MetaCyc: D-myo-inositol (1,4,5)-trisphosphate is a secondary messenger molecule used in signal transduction and lipid signaling in eukaryotic cells. It mediates the biological response of a large number of hormones and neurotransmitters in target cells by regulating calcium release from intracellular stores. D-myo-inositol (1,4,5)-trisphosphate is synthesized by hydrolysis of phosphatidylinositol 4,5-bisphosphate (PIP2), a phospholipid that is located in the plasma membrane, by the action of phospholipase C, as described in D-myo-inositol (1,4,5)-trisphosphate biosynthesis. Once formed, the levels of D-myo-inositol (1,4,5)-trisphosphate are tightly regulated by two mechanisms. In the first mechanism, which is described in this pathway, the compound is dephosphorylated in three successive steps, via D-myo-inositol (1,4)-bisphosphate and 1D-myo-inositol 4-monophosphate [PMID 6285891, 6095097], providing myo-inositol that can be recycled to the plasma membrane as posphatidylinositol. In the second mechanism, D-myo-inositol (1,4,5)-trisphosphate is phosphorylated further to generate additional phosphoinositol compounds, many of which play key roles in various cellular processes (see D-myo-inositol (1,3,4)-trisphosphate biosynthesis).

Reaction steps:
1. H2O + D-myo-inositol (1,4,5)-trisphosphate => D-myo-inositol (1,4)-bisphosphate + phosphate (EC 3.1.3.56; 3.1.3.56-RXN)
   enzyme: Ins(1,4,5)P3 5-phosphatase, encoded by Oeu064016.1, Oeu028039.1, Oeu028037.1, Oeu053061.1, Oeu017302.1, Oeu022462.2
2. D-myo-inositol (1,4)-bisphosphate + H2O => phosphate + 1D-myo-inositol 4-monophosphate (EC 3.1.3.57; 3.1.3.57-RXN)
   enzyme: inositol 1,4-bisphosphate 1-phosphatase, encoded by Oeu038207.1, Oeu058291.1, Oeu004238.1
3. 1D-myo-inositol 4-monophosphate + H2O => myo-inositol + phosphate (EC 3.1.3.25; RXN-10952)
   no enzyme is linked to this step in the database

Genes (9): Oeu064016.1, Oeu028039.1, Oeu028037.1, Oeu053061.1, Oeu017302.1, Oeu022462.2, Oeu038207.1, Oeu058291.1, Oeu004238.1
